AGORA2 Parabacteroides gordonii DSM 23371: Pentose and glucuronate interconversions
Organism: Parabacteroides gordonii DSM 23371
15 reactions and 23 genes.
Reactions are grouped by the subsystem they have in other AGORA2 strains.

1. arabinose-5-phosphate isomerase (A5PISO), EC 5.3.1.13
   D-ribulose 5-phosphate(2-) ⇌ D-Arabinose 5-phosphate  (cytoplasm)
   Genes: g.207225.CDS.2980 or g.207225.CDS.3884

2. altronate hydrolase (ALTRH), EC 4.2.1.7
   D-Altronate → 2-Dehydro-3-deoxy-D-gluconate + H2O  (cytoplasm)
   Genes: g.207225.CDS.1511

3. 2-dehydro-3-deoxygluconokinase (DDGLK), EC 2.7.1.178, 2.7.1.45
   2-Dehydro-3-deoxy-D-gluconate + ATP → 2-Dehydro-3-deoxy-D-gluconate 6-phosphate + ADP + H+  (cytoplasm)
   Genes: g.207225.CDS.4853 or g.207225.CDS.1941

4. L-arabinose isomerase (ARAI), EC 5.3.1.4
   L-arabinose ⇌ L-Ribulose  (cytoplasm)
   Genes: g.207225.CDS.2912 or g.207225.CDS.5250

5. D ribose aldose ketose isomerase (DRIBI)
   D-ribose ⇌ D-ribulose  (cytoplasm)
   Genes: g.207225.CDS.2218

6. glucuronate isomerase (D-glucuronate) (GUI1), EC 5.3.1.12
   D-glucuronate ⇌ D-Fructuronate  (cytoplasm)
   Genes: g.207225.CDS.1084

7. Mannonate oxidoreductase (MANAO), EC 1.1.1.57
   D-Mannonate + NAD+ ⇌ D-Fructuronate + H+ + NADH  (cytoplasm)
   Genes: g.207225.CDS.4061

8. glucuronate isomerase (D-galacturonate) (GUI2), EC 5.3.1.12
   D-Galacturonate ⇌ D-Tagaturonate  (cytoplasm)
   Genes: g.207225.CDS.1084

9. tagaturonate reductase (TAGURr), EC 1.1.1.58
   D-Altronate + NAD+ ⇌ H+ + NADH + D-Tagaturonate  (cytoplasm)
   Genes: g.207225.CDS.1281

10. D-mannonate hydrolyase (MNNH), EC 4.2.1.8
   D-Mannonate → 2-Dehydro-3-deoxy-D-gluconate + H2O  (cytoplasm)
   Genes: g.207225.CDS.4241

11. L-ribulose-5-phosphate 3-epimerase (RB5PE)
   L-Ribulose 5-phosphate ⇌ L-Xylulose 5-phosphate  (cytoplasm)
   Genes: g.207225.CDS.92 or g.207225.CDS.2146 or g.207225.CDS.2206

12. L-ribulose-phosphate 4-epimerase (RBP4E), EC 5.1.3.4
   L-Ribulose 5-phosphate ⇌ D-xylulose 5-phosphate(2-)  (cytoplasm)
   Genes: g.207225.CDS.2487 or g.207225.CDS.1684

13. Rhamnulokinase (RMK2), EC 2.7.1.5
   ATP + L-xylulose ⇌ ADP + H+ + L-Xylulose 1-phosphate  (cytoplasm)
   Genes: g.207225.CDS.429

14. UDPglucoseNAD+ oxidoreductase (UDPGDr), EC 1.1.1.22
   H2O + 2 NAD+ + UDPglucose ⇌ 3 H+ + 2 NADH + UDP-D-glucuronate  (cytoplasm)
   Genes: g.207225.CDS.2094 or g.207225.CDS.2320 or g.207225.CDS.3289

15. xylose isomerase (XYLI1), EC 5.3.1.5
   aldehydo-D-xylose ⇌ D-xylulose  (cytoplasm)
   Genes: g.207225.CDS.4889 or g.207225.CDS.3587